Glycolysis / Gluconeogenesis in Streptococcus himalayensis HTS2
Subsystem of EMBL GEMs Streptococcus himalayensis HTS2, a genome-scale metabolic model of Streptococcus himalayensis HTS2. It holds 18 reactions and 24 genes.
The model file names no subsystems; reactions are grouped by the subsystem or pathway that their identifiers have in BiGG, VMH, KEGG or MetaCyc, so a group may be only a fragment of its pathway.

reaction | equation | compartment | EC | gene rule | PMID
ALCD2y: Alcohol dehydrogenase (ethanol, NADP) | Ethanol + Nicotinamide adenine dinucleotide phosphate ⇌ Acetaldehyde + H+ + Nicotinamide adenine dinucleotide phosphate - reduced | cytosol | 1.1.1.1, 1.1.1.184, 1.1.1.2 | WP_068991301.1 | -
ENO: Enolase | D-Glycerate 2-phosphate ⇌ H2O + Phosphoenolpyruvate | cytosol | 4.2.1.11 | WP_068991889.1 | -
PYK: Pyruvate kinase | ADP + H+ + Phosphoenolpyruvate → ATP + Pyruvate | cytosol | 2.7.1.40 | WP_068993063.1 | -
LDH_L: L-lactate dehydrogenase | L-Lactate + Nicotinamide adenine dinucleotide ⇌ H+ + Nicotinamide adenine dinucleotide - reduced + Pyruvate | cytosol | 1.1.1.27 | WP_068992894.1 | -
PGM: Phosphoglycerate mutase | D-Glycerate 2-phosphate ⇌ 3-Phospho-D-glycerate | cytosol | 5.4.2.12 | WP_068989093.1 or WP_068992461.1 or WP_068994010.1 or WP_068994174.1 | -
PGK: Phosphoglycerate kinase | 3-Phospho-D-glycerate + ATP ⇌ 3-Phospho-D-glyceroyl phosphate + ADP | cytosol | 2.7.2.3 | WP_067087696.1 | -
GAPD: Glyceraldehyde-3-phosphate dehydrogenase | Glyceraldehyde 3-phosphate + Nicotinamide adenine dinucleotide + Phosphate ⇌ 3-Phospho-D-glyceroyl phosphate + H+ + Nicotinamide adenine dinucleotide - reduced | cytosol | 1.2.1.59 | WP_068989590.1 | -
FBA: Fructose-bisphosphate aldolase | D-Fructose 1,6-bisphosphate ⇌ Dihydroxyacetone phosphate + Glyceraldehyde 3-phosphate | cytosol | 4.1.2.13 | WP_068990933.1 | -
TPI: Triose-phosphate isomerase | Dihydroxyacetone phosphate ⇌ Glyceraldehyde 3-phosphate | cytosol | 5.3.1.1 | WP_068991480.1 | -
G6PP: Glucose-6-phosphate phosphatase | D-Glucose 6-phosphate + H2O → D-Glucose + Phosphate | cytosol | 3.1.3.9 | WP_068990935.1 | -
HEX1: Hexokinase (D-glucose:ATP) | ATP + D-Glucose → ADP + D-Glucose 6-phosphate + H+ | cytosol | 2.7.1.2 | WP_068989906.1 or WP_068992690.1 | -
PGI: Glucose-6-phosphate isomerase | D-Glucose 6-phosphate ⇌ D-Fructose 6-phosphate | cytosol | 5.3.1.9 | WP_068990489.1 | -
PFK: Phosphofructokinase | ATP + D-Fructose 6-phosphate → ADP + D-Fructose 1,6-bisphosphate + H+ | cytosol | 2.7.1.11 | WP_068993066.1 | -
GLBRAN2: 1,4-alpha-glucan branching enzyme (glycogen -> bglycogen) | Glycogen → Branching glycogen | cytosol | 2.4.1.18 | WP_068991596.1 | -
GLCP2: Glycogen phosphorylase | Branching glycogen + Phosphate → D-Glucose 1-phosphate | cytosol | 2.4.1.1 | WP_068990336.1 or WP_068991605.1 | -
GLGC: Glucose-1-phosphate adenylyltransferase | ATP + D-Glucose 1-phosphate + H+ → ADPglucose + Diphosphate | cytosol | 2.7.7.27 | WP_068989749.1 or WP_068991597.1 or WP_068991601.1 | -
GLCS1: Glycogen synthase (ADPGlc) | ADPglucose → ADP + Glycogen + H+ | cytosol | 2.4.1.21 | WP_068991602.1 | -
GLCP: Glycogen phosphorylase | Glycogen + Phosphate → D-Glucose 1-phosphate | cytosol | - | WP_068990336.1 or WP_068991596.1 or WP_068991605.1 | -

Genes: WP_068991301.1, WP_068991889.1, WP_068990933.1, WP_068990935.1, WP_068989590.1, WP_068991596.1, WP_068990336.1, WP_068991605.1, WP_068991602.1, WP_068989749.1, WP_068991597.1, WP_068991601.1, WP_068989906.1, WP_068992690.1, WP_068992894.1, WP_068993066.1, WP_068990489.1, WP_067087696.1, WP_068989093.1, WP_068992461.1, WP_068994010.1, WP_068994174.1, WP_068993063.1, WP_068991480.1